Organism: Legionella beliardensis. Proteins placed by automatic annotation (unreviewed entries).

Other members. Genes: efp (NCTC13315_00227, A0A378HZ30)

Pathway: polypeptide chain elongation (protein biosynthesis) in Legionella beliardensis.
